External stimuli response
Dioscorea dumetorum, MapMan bin assignment (PLAZA 5.0)

Identifier: 26
Child terms with annotated genes: External stimuli response > light (73); External stimuli response > symbiont (53); External stimuli response > virus (22); External stimuli response > carbon dioxide (5); External stimuli response > gravity (24); External stimuli response > temperature (29); External stimuli response > drought (2); External stimuli response > salinity (15); External stimuli response > toxic compounds (12); External stimuli response > damage (1); External stimuli response > pathogen (81)

External stimuli response > light (73):
- DDU002G0046
- DDU521G0391
- DDU218G0008
- DDU613G0033
- DDU739G0091
- DDU049G0285
- DDU502G0011
- DDU064G0002
- DDU509G0036
- DDU888G0088
- DDU550G0358
- DDU430G0044
- DDU553G0004
- DDU166G0013
- DDU477G0113
- DDU556G0803
- DDU321G0011
- DDU314G0244
- DDU550G0272
- DDU739G0158
- DDU526G0164
- DDU387G0006
- DDU624G0004
- DDU687G0019
- DDU616G0017
- DDU693G0143
- DDU424G0025
- DDU115G0031
- DDU049G0003
- DDU526G0154
- DDU222G0015
- DDU550G0715
- DDU600G0021
- DDU521G0470
- DDU059G0105
- DDU739G0574
- DDU778G0003
- DDU775G0237
- DDU693G0035
- DDU506G0201
- DDU658G0003
- DDU743G0011
- DDU237G0018
- DDU420G0013
- DDU521G0068
- DDU256G0142
- DDU219G0013
- DDU871G0004
- DDU274G0609
- DDU440G0050
- DDU256G0695
- DDU430G0195
- DDU512G0210
- DDU258G0055
- DDU818G0003
- DDU512G0223
- DDU272G0358
- DDU427G0010
- DDU565G0083
- DDU256G0591
- DDU587G0008
- DDU801G0222
- DDU624G0042
- DDU556G1117
- DDU049G0243
- DDU500G0069
- DDU168G0009
- DDU565G0274
- DDU556G0505
- DDU765G0019
- DDU170G0020
- DDU049G0607
- DDU469G0056

External stimuli response > symbiont (53):
- DDU526G0099
- DDU693G0435
- DDU272G0441
- DDU047G0023
- DDU122G0011
- DDU059G0421
- DDU119G0005
- DDU002G0320
- DDU049G0012
- DDU020G0004
- DDU331G0008
- DDU274G0531
- DDU278G0027
- DDU440G0209
- DDU775G0350
- DDU556G0969
- DDU571G0010
- DDU556G1160
- DDU256G0551
- DDU848G0001
- DDU613G0106
- DDU509G0021
- DDU801G0274
- DDU473G0109
- DDU405G0014
- DDU049G0025
- DDU783G0007
- DDU274G0303
- DDU273G0245
- DDU613G0671
- DDU556G1101
- DDU465G0013
- DDU273G0395
- DDU637G0041
- DDU864G0008
- DDU036G0013
- DDU879G0043
- DDU506G0130
- DDU693G0063
- DDU779G0013
- DDU509G0040
- DDU556G0117
- DDU378G0004
- DDU512G0137
- DDU879G0320
- DDU013G0002
- DDU801G0083
- DDU739G0375
- DDU486G0088
- DDU314G0462
- DDU389G0014
- DDU613G0621
- DDU407G0719

External stimuli response > virus (22):
DDU453G0031, DDU914G0020, DDU135G0006, DDU260G0007, DDU273G0246, DDU274G0186, DDU407G0613, DDU801G0027, DDU002G0478, DDU405G0023, DDU801G0176, DDU613G0645, DDU172G0002, DDU102G0286, DDU780G0007, DDU273G0115, DDU689G0077, DDU007G0005, DDU102G0268, DDU550G0438, DDU550G0863, DDU584G0015

External stimuli response > carbon dioxide (5):
- DDU775G0280
- DDU538G0004
- DDU565G0039
- DDU613G0171
- DDU766G0012

External stimuli response > gravity (24):
- DDU405G0009
- DDU550G0734
- DDU330G0008
- DDU020G0007
- DDU556G1061
- DDU524G0054
- DDU739G0510
- DDU556G1076
- DDU165G0007
- DDU473G0044
- DDU506G0315
- DDU049G0417
- DDU739G0472
- DDU677G0006
- DDU431G0004
- DDU556G0397
- DDU512G0211
- DDU269G0004
- DDU477G0131
- DDU717G0014
- DDU774G0007
- DDU023G0001
- DDU506G0256
- DDU801G0078

External stimuli response > temperature (29):
DDU002G0316, DDU002G0339, DDU049G0235, DDU095G0008, DDU205G0022, DDU245G0004, DDU256G0591, DDU272G0464, DDU273G0269, DDU273G0377, DDU274G0366, DDU389G0033, DDU407G0225, DDU436G0023, DDU469G0311, DDU469G0382, DDU479G0189, DDU485G0001, DDU526G0154, DDU565G0132, DDU612G0048, DDU681G0145, DDU689G0213, DDU693G0660, DDU729G0005,
DDU775G0182, DDU791G0041, DDU801G0044, DDU826G0013

External stimuli response > drought (2):
DDU506G0094, DDU500G0344

External stimuli response > salinity (15):
- DDU753G0008
- DDU354G0001
- DDU153G0007
- DDU151G0010
- DDU049G0453
- DDU104G0011
- DDU124G0020
- DDU512G0316
- DDU029G0142
- DDU556G0630
- DDU613G0015
- DDU473G0046
- DDU521G0387
- DDU550G0032
- DDU272G0397

External stimuli response > toxic compounds (12):
DDU002G0353 DDU010G0007 DDU059G0435 DDU088G0084 DDU148G0009 DDU256G0603 DDU256G0773 DDU272G0365 DDU610G0010 DDU689G0470 DDU693G0310 DDU909G0012

External stimuli response > damage (1):
- DDU500G0070

External stimuli response > pathogen (81):
DDU273G0366, DDU512G0175, DDU550G0699, DDU565G0060, DDU775G0198, DDU822G0007, DDU391G0014, DDU550G0216, DDU550G0763, DDU045G0010, DDU565G0216, DDU801G0052, DDU316G0033, DDU832G0004, DDU006G0010, DDU775G0216, DDU499G0020, DDU469G0169, DDU556G0505, DDU029G0216, DDU049G0345, DDU904G0010, DDU550G0592, DDU689G0293, DDU524G0097,
DDU914G0216, DDU281G0005, DDU059G0187, DDU059G0431, DDU324G0028, DDU272G0398, DDU506G0161, DDU556G0454, DDU851G0017, DDU256G0087, DDU565G0104, DDU521G0252, DDU904G0007, DDU815G0012, DDU049G0125, DDU774G0015, DDU499G0017, DDU256G0031, DDU033G0026, DDU526G0051, DDU635G0009, DDU879G0568, DDU512G0254, DDU920G0010, DDU440G0233,
DDU049G0546, DDU473G0061, DDU327G0017, DDU766G0007, DDU743G0244, DDU274G0274, DDU538G0003, DDU790G0006, DDU430G0139, DDU610G0002, DDU256G0070, DDU613G0377, DDU008G0002, DDU407G0182, DDU743G0060, DDU407G0382, DDU049G0238, DDU559G0043, DDU500G0312, DDU477G0072, DDU524G0366, DDU063G0018, DDU524G0524, DDU168G0004, DDU500G0173,
DDU002G0421, DDU743G0201, DDU828G0006, DDU166G0014, DDU556G0934, DDU440G0013
